L-threonine biosynthesis in Patiriisocius marinus

Class: Amino-acid biosynthesis. Proteins placed by automatic annotation (unreviewed entries).

Sub-pathway: L-threonine from L-aspartate
Step 1 of 5: aspartate kinase (EC 2.7.2.4). Genes: lysC (ULMA_05560, A0A5J4IXW5)
  L-aspartate + ATP = 4-phospho-L-aspartate + ADP [RHEA:23776]
Step 2 of 5: aspartate-semialdehyde dehydrogenase (EC 1.2.1.11). Genes: asd (ULMA_07030, A0A5J4IMR7)
  L-aspartate 4-semialdehyde + phosphate + NADP(+) = 4-phospho-L-aspartate + NADPH + H(+) [RHEA:24284]
Step 3 of 5: homoserine dehydrogenase (EC 1.1.1.3). Genes: ULMA_30780 (A0A5J4J510)
  L-homoserine + NAD(+) = L-aspartate 4-semialdehyde + NADH + H(+) [RHEA:15757]
  L-homoserine + NADP(+) = L-aspartate 4-semialdehyde + NADPH + H(+) [RHEA:15761]
